Tetrahydromonapterin Biosynthesis (SMP0472124)

Organism: [Clostridium] innocuum 2959
Category: Metabolite Pathway / Metabolic
Propagated by homology from SMP0002057

Summary:
This pathway demonstrates the biosynthesis of tetrahydromonapterin in E.coli. However, it is still unclear about biological role of tetrahydromonapterin. GTP cyclohydrolase 1 generates formic acid and 7,8-dihydroneopterin 3'-triphosphate with cofactor GTP and water. 7,8-dihydroneopterin 3'-triphosphate is converted to dihydromonapterin-triphosphate by d-erythro-7,8-dihydroneopterin triphosphate epimerase (folX). Later, dihydromonapterin-triphosphate is hydroxylated to dihydromethysticin, and eventually form tetrahydromonapterin via dihydromonapterin reductase (folM) with cofactor NADPH.

Proteins:
Uncharacterized protein; 3-oxoacyl-[acyl-carrier-protein] reductase

Genes in the diagram:
HMPREF1094_02462, HMPREF1094_00441, HMPREF1094_03796

Compounds and other labels in the diagram:
7,8-dihydroneopterin 3'-triphosphate; Dihydromethysticin; Dihydromonapterin-triphosphate; Formic acid; Guanosine triphosphate; Hydrogen Ion; NADP; NADPH; Phosphate; Protein; Tetrahydromonapterin; Water